Coenzyme F420 biosynthesis in Mycolicibacterium pulveris

Class: Cofactor biosynthesis. Proteins placed by automatic annotation (unreviewed entries).

Member: phosphoenolpyruvate guanylyltransferase (EC 2.7.7.105). Genes: cofC (MPUL_04280, A0A7I7UDX8)
  phosphoenolpyruvate + GTP + H(+) = enolpyruvoyl-2-diphospho-5'-guanosine + diphosphate [RHEA:30519]
